A KEGG organism pathway
Organism: Lemur catta (Ring-tailed lemur) (Eukaryotes > Animals > Mammals > Primates)
Genes are placed on KEGG's reference pathway by orthology. The organism may not use every step.

Interactions and regulation (reference wiring, genes placed by orthology):
123645633 [CDKN2A] inhibits MDM2/123627975 [MDM2].
MDM2/123627975 [MDM2] inhibits TP53.
TP53 induces expression of FAS, BAX, BAK1, PMAIP1 and BBC3 (this link is lost in the disease state).
FASLG activates FAS.
FAS activates FADD.
FADD activates CASP8.
CASP8 activates CASP3 and BID.
CASP8 activates ATM and TP53 by phosphorylation.
ATM activates TP53 by phosphorylation.
ERBB2 activates PIK3CB group (PIK3CB, PIK3CA, PIK3CD, PIK3R2, PIK3R1, 123634187 [PIK3R1_2_3]).
ERBB2 indirectly activates MAPK1/MAPK3.
PIK3CB group activates PDPK1.
PDPK1 activates AKT2/AKT3/AKT1.
AKT2/AKT3/AKT1 activates CDKN1A by phosphorylation.
AKT2/AKT3/AKT1 inhibits BAD and CASP9 by phosphorylation.
AKT2/AKT3/AKT1 indirectly activates BIRC2 group (BIRC2, BIRC3, XIAP, BIRC5).
BIRC2 group inhibits CASP3 and CASP9.
CASP9 activates CASP3.
CDKN1A inhibits CASP3 and MAP3K5.
BAD inhibits BCL2L1 and BCL2.
BCL2 inhibits BAX and BAK1.
BCL2L1 inhibits BAX and BAK1.
MAPK1/MAPK3 inhibits BAD by phosphorylation.
123620171 [CYC] group (123620171 [CYC], 123638028 [CYC], 123638197 [CYC], 123639916 [CYC], 123643690 [CYC], 123645426 [CYC], 123647359 [CYC], 123650585 [CYC]) binds APAF1.
The complex of APAF1 + 123620171 [CYC] group activates CASP9.
PMAIP1 inhibits BCL2L1 and BCL2.
BBC3 inhibits BCL2L1 and BCL2.

Genes:
123625715: glutathione S-transferase theta-3-like isoform X1 [K00799; EC 2.5.1.18]
123625716: glutathione S-transferase theta-1 [K00799; EC 2.5.1.18]
123625717: glutathione S-transferase theta-4-like [K00799; EC 2.5.1.18]
123625718: glutathione S-transferase theta-2B-like [K00799; EC 2.5.1.18]
123625742: glutathione S-transferase theta-2B-like [K00799; EC 2.5.1.18]
123625743: glutathione S-transferase theta-4 [K00799; EC 2.5.1.18]
123625744: glutathione S-transferase theta-1-like [K00799; EC 2.5.1.18]
123625745: glutathione S-transferase theta-3-like [K00799; EC 2.5.1.18]
123632947: glutathione S-transferase A3-like isoform X1 [K00799; EC 2.5.1.18]
123632948: glutathione S-transferase A1-like isoform X1 [K00799; EC 2.5.1.18]
123632949: glutathione S-transferase A1-like [K00799; EC 2.5.1.18]
123632950: glutathione S-transferase A3-like [K00799; EC 2.5.1.18]
123632953: glutathione S-transferase alpha-4-like [K00799; EC 2.5.1.18]
123632954: glutathione S-transferase A4 [K00799; EC 2.5.1.18]
MGST3 (123634926): microsomal glutathione S-transferase 3 [K00799; EC 2.5.1.18]
123635005: glutathione S-transferase Mu 1 [K00799; EC 2.5.1.18]
123635006: glutathione S-transferase Mu 1-like [K00799; EC 2.5.1.18]
123635007: glutathione S-transferase Mu 2 [K00799; EC 2.5.1.18]
GSTM4 (123635008): glutathione S-transferase Mu 4 [K00799; EC 2.5.1.18]
GSTM3 (123635009): glutathione S-transferase Mu 3 [K00799; EC 2.5.1.18]
MGST2 (123638555): microsomal glutathione S-transferase 2 isoform X1 [K00799; EC 2.5.1.18]
MGST1 (123639957): microsomal glutathione S-transferase 1 [K00799; EC 2.5.1.18]
GSTO2 (123649624): glutathione S-transferase omega-2 [K00799; EC 2.5.1.18]
GSTO1 (123650451): glutathione S-transferase omega-1 [K00799; EC 2.5.1.18]
PIK3CB (123629856): phosphatidylinositol 4,5-bisphosphate 3-kinase catalytic subunit beta isoform isoform X1 [K00922; EC 2.7.1.153]
PIK3CA (123630278): phosphatidylinositol 4,5-bisphosphate 3-kinase catalytic subunit alpha isoform [K00922; EC 2.7.1.153]
PIK3CD (123634506): phosphatidylinositol 4,5-bisphosphate 3-kinase catalytic subunit delta isoform [K00922; EC 2.7.1.153]
APAF1 (123639404): apoptotic protease-activating factor 1 isoform X1 [K02084]
BAD (123641429): bcl2-associated agonist of cell death isoform X1 [K02158]
BAX (123623846): apoptosis regulator BAX isoform X1 [K02159]
BCL2 (123621883): apoptosis regulator Bcl-2 [K02161]
CASP3 (123638644): caspase-3 isoform X1 [K02187; EC 3.4.22.56]
REV3L (123633169): DNA polymerase zeta catalytic subunit isoform X1 [K02350; EC 2.7.7.7]
FADD (123642797): FAS-associated death domain protein [K02373]
123634187: phosphatidylinositol 3-kinase regulatory subunit gamma [K02649]
PIK3R2 (123639706): phosphatidylinositol 3-kinase regulatory subunit beta [K02649]
PIK3R1 (123648578): phosphatidylinositol 3-kinase regulatory subunit alpha isoform X1 [K02649]
TOP2A (123620870): DNA topoisomerase 2-alpha isoform X1 [K03164; EC 5.6.2.2]
TOP2B (123628224): DNA topoisomerase 2-beta isoform X1 [K03164; EC 5.6.2.2]
POLH (123631921): DNA polymerase eta isoform X1 [K03509; EC 2.7.7.7]
MAPK1 (123626228): mitogen-activated protein kinase 1 [K04371; EC 2.7.11.24]
MAPK3 (123632778): mitogen-activated protein kinase 3 isoform X1 [K04371; EC 2.7.11.24]
FASLG (123634668): tumor necrosis factor ligand superfamily member 6 [K04389]
FAS (123649928): tumor necrosis factor receptor superfamily member 6 isoform X1 [K04390]
CASP8 (123643895): caspase-8 isoform X1 [K04398; EC 3.4.22.61]
CASP9 (123635958): caspase-9 isoform X1 [K04399; EC 3.4.22.62]
MAP3K5 (123633303): mitogen-activated protein kinase kinase kinase 5 isoform X1 [K04426; EC 2.7.11.25]
TP53 (123650900): cellular tumor antigen p53 [K04451]
AKT2 (123624322): RAC-beta serine/threonine-protein kinase isoform X1 [K04456; EC 2.7.11.1]
AKT3 (123627566): RAC-gamma serine/threonine-protein kinase isoform X1 [K04456; EC 2.7.11.1]
AKT1 (123643797): RAC-alpha serine/threonine-protein kinase [K04456; EC 2.7.11.1]
BCL2L1 (123622846): bcl-2-like protein 1 [K04570]
XIAP (123628616): E3 ubiquitin-protein ligase XIAP [K04725; EC 2.3.2.27]
BID (123640175): BH3-interacting domain death agonist [K04726]
ATM (123641731): serine-protein kinase ATM [K04728; EC 2.7.11.1]
ERBB2 (123620839): receptor tyrosine-protein kinase erbB-2 isoform X1 [K05083; EC 2.7.10.1]
ABCC2 (123650144): ATP-binding cassette sub-family C member 2 isoform X1 [K05666]
PDPK1 (123631504): 3-phosphoinositide-dependent protein kinase 1 [K06276; EC 2.7.11.1]
123645633: cyclin-dependent kinase inhibitor 2A [K06621]
CDKN1A (123632883): cyclin-dependent kinase inhibitor 1 [K06625]
123627975: E3 ubiquitin-protein ligase Mdm2-like [K06643; EC 2.3.2.27]
MDM2 (123639534): E3 ubiquitin-protein ligase Mdm2 isoform X1 [K06643; EC 2.3.2.27]
BIRC5 (123650645): baculoviral IAP repeat-containing protein 5 [K08731]
MLH1 (123627319): DNA mismatch repair protein Mlh1 isoform X1 [K08734]
MSH2 (123636896): DNA mismatch repair protein Msh2 isoform X1 [K08735]
MSH3 (123648584): DNA mismatch repair protein Msh3 isoform X1 [K08736]
MSH6 (123636898): DNA mismatch repair protein Msh6 isoform X1 [K08737]
123620171: cytochrome c [K08738]
123638028: cytochrome c [K08738]
123638197: cytochrome c [K08738]
123639916: cytochrome c [K08738]
123643690: cytochrome c [K08738]
123645426: cytochrome c [K08738]
123647359: cytochrome c [K08738]
123650585: cytochrome c [K08738]
PMAIP1 (123621605): phorbol-12-myristate-13-acetate-induced protein 1 [K10131]
BBC3 (123623903): bcl-2-binding component 3 isoform X1 [K10132]
BRCA1 (123620994): breast cancer type 1 susceptibility protein isoform X1 [K10605; EC 2.3.2.27]
XPA (123645946): DNA-repair protein complementing XP-A cells [K10847]
ERCC1 (123623956): DNA excision repair protein ERCC-1 [K10849]
BAK1 (123632819): bcl-2 homologous antagonist/killer [K14021]
SLC31A1 (123646520): high affinity copper uptake protein 1 [K14686]
BIRC2 (123641896): baculoviral IAP repeat-containing protein 2 [K16060]
BIRC3 (123641897): baculoviral IAP repeat-containing protein 3 [K16060]
ATP7B (123649290): copper-transporting ATPase 2 isoform X1 [K17686; EC 7.2.2.8]
123642835: glutathione S-transferase P [K23790; EC 2.5.1.18]
123642836: glutathione S-transferase P-like [K23790; EC 2.5.1.18]

The pathway described above: Platinum drug resistance - Lemur catta (Ring-tailed lemur)
KEGG pathway lcat01524
Class: Human Diseases > Drug resistance: antineoplastic
